Methionine and cysteine metabolism in Lelliottia amnigena
Subsystem of Lelliottia_amnigena_S4_bc4_testmultiplegenomes (TheMEMOLab/SalmonMicrobialGenomeAtlas_SMGA), a genome-scale metabolic model of Lelliottia amnigena. It holds 31 reactions and 40 genes.

1. D-cysteine desulfhydrase (CYSDDS), EC 4.4.1.15
   D-Cysteine + H2O → Hydrogen sulfide + Ammonium + Pyruvate  (cytosol)
   Genes: Lelliottia_amnigena_S4_bc4__testmultiplegenomes.RAST.CDS.539

2. cysteine synthase (CYSS), EC 2.5.1.47, 2.5.1.65
   O-Acetyl-L-serine + Hydrogen sulfide → Acetate + L-cysteine + H+  (cytosol)
   Genes: Lelliottia_amnigena_S4_bc4__testmultiplegenomes.RAST.CDS.1034 or Lelliottia_amnigena_S4_bc4__testmultiplegenomes.RAST.CDS.1028

3. cysteine synthase (Thiosulfate) (CYSS3r)
   O-Acetyl-L-serine + Reduced thioredoxin + thiosulfate(2-) ⇌ Acetate + L-cysteine + H+ + Sulfite + Oxidized thioredoxin  (cytosol)
   Genes: Lelliottia_amnigena_S4_bc4__testmultiplegenomes.RAST.CDS.1028

4. Cysteine Desulfhydrase (CYSDS), EC 4.4.1.1, 4.4.1.28, 4.4.1.8
   L-cysteine + H2O → Hydrogen sulfide + Ammonium + Pyruvate  (cytosol)
   Genes: Lelliottia_amnigena_S4_bc4__testmultiplegenomes.RAST.CDS.4215

5. O-succinylhomoserine lyase (H2S), irreversible (SHSL2), EC 2.5.1.-, 2.5.1.48
   Hydrogen sulfide + O-Succinyl-L-homoserine → H+ + L-homocysteine + Succinate  (cytosol)
   Genes: Lelliottia_amnigena_S4_bc4__testmultiplegenomes.RAST.CDS.2252

6. Cystathionine Beta-Synthase (CYSTS), EC 4.2.1.22
   L-homocysteine + L-serine → L-cystathionine + H2O  (cytosol)
   Genes: Lelliottia_amnigena_S4_bc4__testmultiplegenomes.RAST.CDS.4216

7. Cystathionine G-Lyase (CYSTGL), EC 4.4.1.1
   L-cystathionine + H2O → 2-Oxobutanoate + L-cysteine + Ammonium  (cytosol)
   Genes: Lelliottia_amnigena_S4_bc4__testmultiplegenomes.RAST.CDS.4215

8. Cysteine Transaminase (CYSTA), EC 2.6.1.1, 2.6.1.3
   2-Oxoglutarate + L-cysteine ⇌ L-glutamate + 3-mercaptopyruvate  (cytosol)
   Genes: Lelliottia_amnigena_S4_bc4__testmultiplegenomes.RAST.CDS.3847 or Lelliottia_amnigena_S4_bc4__testmultiplegenomes.RAST.CDS.3364 or Lelliottia_amnigena_S4_bc4__testmultiplegenomes.RAST.CDS.4530 or Lelliottia_amnigena_S4_bc4__testmultiplegenomes.RAST.CDS.3505 or Lelliottia_amnigena_S4_bc4__testmultiplegenomes.RAST.CDS.3376 or Lelliottia_amnigena_S4_bc4__testmultiplegenomes.RAST.CDS.2958

9. 2-keto-4-methylthiobutyrate transamination (UNK3), EC 2.6.1.5, 2.6.1.57
   2-keto-4-methylthiobutyrate + L-glutamate → 2-Oxoglutarate + L-methionine  (cytosol)
   Genes: Lelliottia_amnigena_S4_bc4__testmultiplegenomes.RAST.CDS.3548

10. Methionine Adenosyltransferase (METAT), EC 2.5.1.6
   ATP + H2O + L-methionine → S-Adenosyl-L-methionine + phosphate + Diphosphate  (cytosol)
   Genes: Lelliottia_amnigena_S4_bc4__testmultiplegenomes.RAST.CDS.1513 or Lelliottia_amnigena_S4_bc4__testmultiplegenomes.RAST.CDS.1514

11. Methyltransferase (5MTHCYST)
   5 Methyltetrahydropteroyltri L glutamate + S-Adenosyl-L-homocysteine + H+ ⇌ S-Adenosyl-L-methionine + Tetrahydropteroyltri L glutamate  (cytosol)
   Genes: Lelliottia_amnigena_S4_bc4__testmultiplegenomes.RAST.CDS.118 or Lelliottia_amnigena_S4_bc4__testmultiplegenomes.RAST.CDS.2179

12. homocysteine S-methyltransferase (HCYSMT), EC 2.1.1, 2.1.1.10
   S-Adenosyl-L-methionine + L-homocysteine → S-Adenosyl-L-homocysteine + H+ + L-methionine  (cytosol)
   Genes: Lelliottia_amnigena_S4_bc4__testmultiplegenomes.RAST.CDS.3255

13. S-adenosylhomocysteine nucleosidase reversible (AHCYSNS_r), EC 3.2.2.9
   S-Adenosyl-L-homocysteine + H2O ⇌ Adenine + S-Ribosyl-L-homocysteine  (cytosol)
   Genes: Lelliottia_amnigena_S4_bc4__testmultiplegenomes.RAST.CDS.3169

14. S-ribosylhomocysteine cleavage enzyme (RHCCE), EC 4.4.1.21
   S-Ribosyl-L-homocysteine → 4,5-dihydroxy-2,3-pentanedione + L-homocysteine  (cytosol)
   Genes: Lelliottia_amnigena_S4_bc4__testmultiplegenomes.RAST.CDS.1316

15. Homocysteine Methyltransferase (HCYSMT2), EC 2.1.1.10
   L-homocysteine + S-Methyl-L-methionine → H+ + 2 L-methionine  (cytosol)
   Genes: Lelliottia_amnigena_S4_bc4__testmultiplegenomes.RAST.CDS.3255

16. 5-MethyltetrahydrofolateL-homocysteine S-methyltransferase (METSr)
   5-Methyltetrahydrofolate + L-homocysteine ⇌ H+ + L-methionine + 5,6,7,8-Tetrahydrofolate  (cytosol)
   Genes: Lelliottia_amnigena_S4_bc4__testmultiplegenomes.RAST.CDS.2647

17. 5 methyltetrahydropteroyltriglutamate homocysteine S methyltransferase (MTHPTGHM)
   5 Methyltetrahydropteroyltri L glutamate + L-homocysteine → L-methionine + Tetrahydropteroyltri L glutamate  (cytosol)
   Genes: Lelliottia_amnigena_S4_bc4__testmultiplegenomes.RAST.CDS.118 or Lelliottia_amnigena_S4_bc4__testmultiplegenomes.RAST.CDS.2179

18. O-Acetyl-L-homoserine succinate-lyase (adding cysteine) (METB1), EC 2.5.1.48
   O-Acetyl-L-homoserine + L-cysteine → Acetate + L-cystathionine + H+  (cytosol)
   Genes: Lelliottia_amnigena_S4_bc4__testmultiplegenomes.RAST.CDS.2252

19. cystathionine b-lyase (CYSTL), EC 4.4.1.8
   L-cystathionine + H2O → L-homocysteine + Ammonium + Pyruvate  (cytosol)
   Genes: Lelliottia_amnigena_S4_bc4__testmultiplegenomes.RAST.CDS.1616

20. O-succinylhomoserine lyase (L-cysteine) (SHSL1), EC 2.5.1.48
   L-cysteine + O-Succinyl-L-homoserine → L-cystathionine + H+ + Succinate  (cytosol)
   Genes: Lelliottia_amnigena_S4_bc4__testmultiplegenomes.RAST.CDS.2252

21. 2-Hydroxy-3-keto-5-methylthiopentenyl-1-phosphate isomerase (HKMPPI)
   2-Hydroxy-3-keto-5-methylthiopentenyl-1-phosphate → 2,3-diketo-5-methylthio-1-phosphopentane  (cytosol)
   Genes: Lelliottia_amnigena_S4_bc4__testmultiplegenomes.RAST.CDS.3546

22. Acireductone Synthase (Homo Sapiens) (DKMPPD3)
   2,3-diketo-5-methylthio-1-phosphopentane + H2O → 1,2-Dihydroxy-5-(Methylthio)Pent-1-En-3-One + H+ + phosphate  (cytosol)
   Genes: Lelliottia_amnigena_S4_bc4__testmultiplegenomes.RAST.CDS.3546

23. Acireductone Dixoygenase 1 (Homo Sapiens) (DKMPPD2)
   1,2-Dihydroxy-5-(Methylthio)Pent-1-En-3-One + O2 → 2-keto-4-methylthiobutyrate + Formate + H+  (cytosol)
   Genes: Lelliottia_amnigena_S4_bc4__testmultiplegenomes.RAST.CDS.3545

24. homoserine O-succinyltransferase (HSST), EC 2.3.1.46
   L-homoserine + Succinyl-CoA → CoA + O-Succinyl-L-homoserine  (cytosol)
   Genes: Lelliottia_amnigena_S4_bc4__testmultiplegenomes.RAST.CDS.2641 or Lelliottia_amnigena_S4_bc4__testmultiplegenomes.RAST.CDS.2642

25. O-succinylhomoserine lyase (elimination) (SHSL4)
   H2O + O-Succinyl-L-homoserine → 2-Oxobutanoate + H+ + Ammonium + Succinate  (cytosol)
   Genes: Lelliottia_amnigena_S4_bc4__testmultiplegenomes.RAST.CDS.2252

26. L-methionine-S-oxide reductase (METSOXR1), EC 1.8.4.13, 1.8.4.14
   L-Methionine Sulfoxide + Reduced thioredoxin → H2O + L-methionine + Oxidized thioredoxin  (cytosol)
   Genes: Lelliottia_amnigena_S4_bc4__testmultiplegenomes.RAST.CDS.2584

27. L-methionine-R-sulfoxide reductase (METSOXR2), EC 1.8.4.14
   L-methionine-R-sulfoxide + Reduced thioredoxin → H2O + L-methionine + Oxidized thioredoxin  (cytosol)
   Genes: Lelliottia_amnigena_S4_bc4__testmultiplegenomes.RAST.CDS.424

28. phosphoadenylyl-sulfate reductase (glutaredoxin) (PAPSR2), EC 1.8.4.8
   glutaredoxin (reduced) + Phosphoadenosine phosphosulfate → glutaredoxin (oxidized) + 2 H+ + adenosine 3,5-bismonophosphate(4-) + Sulfite  (cytosol)
   Genes: Lelliottia_amnigena_S4_bc4__testmultiplegenomes.RAST.CDS.2532 or Lelliottia_amnigena_S4_bc4__testmultiplegenomes.RAST.CDS.3977 or Lelliottia_amnigena_S4_bc4__testmultiplegenomes.RAST.CDS.3760

29. RE3009C
   Phosphoadenosine phosphosulfate + Reduced thioredoxin → 2 H+ + adenosine 3,5-bismonophosphate(4-) + Sulfite + Oxidized thioredoxin  (cytosol)
   Genes: Lelliottia_amnigena_S4_bc4__testmultiplegenomes.RAST.CDS.1379 or Lelliottia_amnigena_S4_bc4__testmultiplegenomes.RAST.CDS.2218

30. serine O-acetyltransferase (SERAT), EC 2.3.1.30
   Acetyl-CoA + L-serine ⇌ O-Acetyl-L-serine + CoA  (cytosol)
   Genes: Lelliottia_amnigena_S4_bc4__testmultiplegenomes.RAST.CDS.3518

31. L-Serine Ammonia-Lyase Ec:4.3.1.17 (r0060)
   L-serine → Ammonium + Pyruvate  (cytosol)
   Genes: ((Lelliottia_amnigena_S4_bc4__testmultiplegenomes.RAST.CDS.402 or Lelliottia_amnigena_S4_bc4__testmultiplegenomes.RAST.CDS.1407) and (Lelliottia_amnigena_S4_bc4__testmultiplegenomes.RAST.CDS.1407 or Lelliottia_amnigena_S4_bc4__testmultiplegenomes.RAST.CDS.402)) or (Lelliottia_amnigena_S4_bc4__testmultiplegenomes.RAST.CDS.1738 or Lelliottia_amnigena_S4_bc4__testmultiplegenomes.RAST.CDS.1737) or (Lelliottia_amnigena_S4_bc4__testmultiplegenomes.RAST.CDS.2227 or Lelliottia_amnigena_S4_bc4__testmultiplegenomes.RAST.CDS.2226)